Glycine, serine, alanine, and threonine metabolism in Helicobacter trogontum 50960 7
Subsystem of AGORA2 Helicobacter trogontum 50960 7, a genome-scale metabolic model of Helicobacter trogontum 50960 7, version 2.01. It holds 11 reactions and 12 genes.
Reactions are grouped by the subsystem they have in other AGORA2 strains.

1. aspartate kinase, irreversible (ASPKi)
   L-aspartate + ATP -> 4-Phospho-L-aspartate + ADP  (cytoplasm)
   Genes: C6H30_RS05460

2. aspartate-semialdehyde dehydrogenase (ASAD), EC 1.2.1.11
   L-Aspartate 4-semialdehyde + NADP+ + phosphate <-> 4-Phospho-L-aspartate + H+ + NADPH  (cytoplasm)
   Genes: C6H30_RS00820

3. homoserine dehydrogenase (NADH) (HSDx), EC 1.1.1.3
   L-homoserine + NAD+ <-> L-Aspartate 4-semialdehyde + H+ + NADH  (cytoplasm)
   Genes: C6H30_RS05535

4. homoserine dehydrogenase (NADPH) (HSDy), EC 1.1.1.3
   L-homoserine + NADP+ <-> L-Aspartate 4-semialdehyde + H+ + NADPH  (cytoplasm)
   Genes: C6H30_RS05535

5. homoserine kinase (HSK), EC 2.7.1.39
   ATP + L-homoserine -> ADP + H+ + O-phosphonato-L-homoserine(2-)  (cytoplasm)
   Genes: C6H30_RS04465

6. Threonine Synthase (THRS), EC 4.2.3.1
   H2O + O-phosphonato-L-homoserine(2-) -> phosphate + L-threonine  (cytoplasm)
   Genes: C6H30_RS00960

7. L-Threonine Deaminase (THRD_L), EC 4.3.1.19
   L-threonine -> 2-Oxobutanoate + Ammonium  (cytoplasm)
   Genes: C6H30_RS05440

8. 3-Phospho-D-glycerateNAD+ 2-oxidoreductase (PGCDr), EC 1.1.1.95
   3-Phospho-D-glycerate + NAD+ <-> 3-phosphonatooxypyruvate(3-) + H+ + NADH  (cytoplasm)
   Genes: C6H30_RS07645 or C6H30_RS01325

9. Phosphoserine Transaminase (PSERT), EC 2.6.1.52
   3-phosphonatooxypyruvate(3-) + L-glutamate -> 2-Oxoglutarate + O-Phospho-L-serine  (cytoplasm)
   Genes: C6H30_RS04435

10. Phosphoserine Phosphatase (L-Serine) (PSP_L), EC 3.1.3.3
   H2O + O-Phospho-L-serine -> phosphate + L-serine  (cytoplasm)
   Genes: C6H30_RS10495 or C6H30_RS04480

11. Glycine Hydroxymethyltransferase, Reversible (GHMT2r), EC 2.1.2.1
   L-serine + 5,6,7,8-Tetrahydrofolate <-> Glycine + H2O + 5,10-Methylenetetrahydrofolate  (cytoplasm)
   Genes: C6H30_RS01065